Polypeptide chain elongation in Zavarzinia compransoris

Class: Protein biosynthesis. Proteins placed by automatic annotation (unreviewed entries).

Other members. Genes: efp (DKG75_19620, A0A317E1C7)
